# Chlorocyclohexane and chlorobenzene degradation - Corynebacterium humireducens
KEGG pathway chm00361
Organism: Corynebacterium humireducens (Prokaryotes > Bacteria > Actinomycetota > Corynebacterium)
Genes are placed on KEGG's reference pathway by orthology. The organism may not use every step.
Class: Metabolism > Xenobiotics biodegradation and metabolism

Reactions:
  2-Chloromaleylacetate => 2-Maleylacetate. 2-Chloromaleylacetate + NADH <=> 2-Maleylacetate + NAD+ + Cl- (R05355, EC 1.3.1.32). Catalysed by maleylacetate reductase: B842_00270.
  Benzene-1,2,4-triol => 2-Maleylacetate. Benzene-1,2,4-triol + Oxygen <=> 2-Maleylacetate (R03891, EC 1.13.11.37). Catalysed by hydroxyquinol 1,2-dioxygenase: B842_00265.
  2,5-Dichloro-4-oxohex-2-enedioate => 2-Chloro-3-oxoadipate. 2,5-Dichloro-4-oxohex-2-enedioate + 2 NADH + 2 H+ <=> 2-Chloro-3-oxoadipate + Hydrochloric acid + 2 NAD+ (R06848, EC 1.3.1.32). Catalysed by maleylacetate reductase: B842_00270.
  2,4-Dichlorophenol => 3,5-Dichlorocatechol. 2,4-Dichlorophenol + Oxygen + NADPH + H+ <=> 3,5-Dichlorocatechol + NADP+ + H2O (R03997, EC 1.14.13.20). Catalysed by 2,4-dichlorophenol 6-monooxygenase: B842_00260, B842_11315.
  4-Chlorophenol => 4-Chlorocatechol. 4-Chlorophenol + Oxygen + NADPH + H+ <=> 4-Chlorocatechol + NADP+ + H2O (R05441, EC 1.14.13.20). Catalysed by 2,4-dichlorophenol 6-monooxygenase: B842_00260, B842_11315.
  4-Chlorocatechol => 3-Chloro-cis,cis-muconate. 4-Chlorocatechol + Oxygen <=> 3-Chloro-cis,cis-muconate (R04258, EC 1.13.11.1). Catalysed by catechol 1,2-dioxygenase: B842_10205.
  3-Chloro-cis,cis-muconate => Protoanemonin. 3-Chloro-cis,cis-muconate <=> Protoanemonin + Hydrochloric acid + CO2 (R05390, EC 5.5.1.1). Catalysed by muconate cycloisomerase: B842_10200.
  Tetrachlorocatechol => Tetrachloro-cis,cis-muconate. Tetrachlorocatechol + Oxygen <=> Tetrachloro-cis,cis-muconate (R09134, EC 1.13.11.1). Catalysed by catechol 1,2-dioxygenase: B842_10205.
  2,3,5-Trichloromaleylacetate => 2,4-Dichloro-3-oxoadipate. 2,3,5-Trichloromaleylacetate + 2 NADH + 2 H+ <=> 2,4-Dichloro-3-oxoadipate + 2 NAD+ + Hydrochloric acid (R09137, EC 1.3.1.32). Catalysed by maleylacetate reductase: B842_00270.
  2,3,5-Trichloromaleylacetate => 2,4-Dichloro-3-oxoadipate. 2,3,5-Trichloromaleylacetate + 2 NADPH + 2 H+ <=> 2,4-Dichloro-3-oxoadipate + 2 NADP+ + Hydrochloric acid (R09138, EC 1.3.1.32). Catalysed by maleylacetate reductase: B842_00270.
